Organism: Hordeum vulgare
Source: MapMan bin assignment (PLAZA 5.0)

Genes assigned to this bin (1):
- Horvu_MOREX_3H01G471800

MapMan bin: Lipid metabolism > glycerolipid biosynthesis > cardiolipin > cardiolipin synthase
Identifier: 5.2.8.1
Parent bin: Lipid metabolism > glycerolipid biosynthesis > cardiolipin
